MapMan bin: Clade-specific metabolism > Brassicaceae > glucosinolate biosynthesis > secondary modifications > glucosinolate 2-oxoglutarate-dependent dioxygenase (AOP)
Species: Schrenkiella parvula
Database: MapMan bin assignment (PLAZA 5.0)
Identifier: 30.1.1.10.2
Parent bin: Clade-specific metabolism > Brassicaceae > glucosinolate biosynthesis > secondary modifications

Genes assigned to this bin (2):
- Sp6g03090
- Sp6g03100
